# KN538987.1_FG006 targets

Organism: Oryza longistaminata
Source: PlantRegMap
Method: promoter scan with the factor's binding motif, no further support

Genes with the motif in their promoter (324):
KN540063.1_FG004 KN539185.1_FG005 AMDW01039727.1_FG001 KN539302.1_FG001 KN539309.1_FG006 KN539517.1_FG005 KN542014.1_FG001 KN538745.1_FG072 KN539033.1_FG015 KN538807.1_FG055 KN539020.1_FG001 KN538754.1_FG009 KN539900.1_FG005 KN538937.1_FG002 KN541258.1_FG003 KN541514.1_FG002 KN538733.1_FG051 KN539995.1_FG005 KN539320.1_FG010 KN538682.1_FG179 KN541133.1_FG003 KN538724.1_FG007 LTP1 KN542449.1_FG001 KN540181.1_FG004
KN541652.1_FG001 KN539238.1_FG008 KN539960.1_FG007 KN539077.1_FG009 KN538744.1_FG009 KN539161.1_FG011 KN538758.1_FG042 KN542733.1_FG002 AMDW01024433.1_FG001 KN539172.1_FG008 KN540345.1_FG009 KN541208.1_FG001 KN539810.1_FG002 KN538749.1_FG036 AMDW01036647.1_FG001 KN540097.1_FG005 KN539618.1_FG004 KN538996.1_FG003 KN539310.1_FG017 KN540184.1_FG010 KN540119.1_FG002 KN538833.1_FG019 KN542830.1_FG003 KN538893.1_FG037 KN539057.1_FG009
KN541710.1_FG003 KN540566.1_FG001 KN539481.1_FG008 KN540431.1_FG004 KN539054.1_FG002 KN539214.1_FG008 KN538685.1_FG149 KN540261.1_FG002 KN544699.1_FG001 KN538793.1_FG015 KN539196.1_FG002 KN538701.1_FG056 KN539127.1_FG001 KN538684.1_FG196 KN540968.1_FG002 KN540736.1_FG001 KN541732.1_FG003 KN541237.1_FG001 KN538898.1_FG022 KN538768.1_FG020 KN539674.1_FG002 KN539408.1_FG003 KN540051.1_FG006 KN539695.1_FG001 KN539778.1_FG008
KN539513.1_FG009 KN538728.1_FG042 KN540418.1_FG001 KN541388.1_FG004 KN538685.1_FG012 KN539974.1_FG007 KN538715.1_FG131 KN539103.1_FG003 KN541438.1_FG002 KN538772.1_FG013 KN541368.1_FG002 KN539242.1_FG011 KN540002.1_FG003 KN539400.1_FG001 KN539244.1_FG003 KN539514.1_FG003 KN539888.1_FG002 KN539175.1_FG013 KN541982.1_FG004 KN541659.1_FG002 KN538976.1_FG009 KN541506.1_FG001 KN544061.1_FG001 KN539795.1_FG004 KN539356.1_FG001
KN540859.1_FG001 KN540032.1_FG004 KN541014.1_FG004 KN539486.1_FG001 KN539344.1_FG009 KN540394.1_FG003 KN540261.1_FG005 KN539237.1_FG004 KN538721.1_FG065 KN540395.1_FG003 KN539766.1_FG005 KN539607.1_FG003 KN539155.1_FG016 KN539266.1_FG006 KN540106.1_FG001 KN540063.1_FG001 KN539693.1_FG001 KN540655.1_FG002 KN540285.1_FG007 KN539576.1_FG005 KN538859.1_FG005 KN544648.1_FG001 KN538685.1_FG151 KN539560.1_FG003 KN538818.1_FG009
KN542052.1_FG001 KN540415.1_FG002 KN539532.1_FG003 KN540823.1_FG004 KN540297.1_FG001 KN544715.1_FG001 KN539963.1_FG013 KN538809.1_FG005 KN539587.1_FG006 KN541151.1_FG001 KN539400.1_FG017 KN539091.1_FG021 KN541466.1_FG001 KN539666.1_FG007 KN541570.1_FG002 KN541374.1_FG001 KN538703.1_FG006 KN539260.1_FG004 KN541063.1_FG007 KN540191.1_FG001 KN538868.1_FG013 AMDW01035713.1_FG001 KN539135.1_FG001 KN539198.1_FG008 KN539008.1_FG003
KN543093.1_FG001 KN538964.1_FG001 KN539037.1_FG007 KN539953.1_FG001 KN543027.1_FG001 KN539142.1_FG006 KN539293.1_FG006 KN538760.1_FG003 KN540579.1_FG002 KN539110.1_FG004 KN538781.1_FG011 KN538684.1_FG159 KN538759.1_FG005 KN538877.1_FG009 KN539304.1_FG008 KN541699.1_FG002 KN540826.1_FG003 KN543986.1_FG001 KN539626.1_FG003 KN538893.1_FG004 KN540326.1_FG002 KN542922.1_FG002 KN538721.1_FG023 KN538774.1_FG001 KN538773.1_FG002
KN539403.1_FG009 KN540800.1_FG005 KN539011.1_FG014 KN539021.1_FG009 KN541348.1_FG003 KN539435.1_FG014 KN539412.1_FG009 KN538969.1_FG015 KN538870.1_FG020 KN540859.1_FG002 KN540977.1_FG001 KN539264.1_FG006 KN539386.1_FG007 KN540479.1_FG004 KN538933.1_FG002 KN539220.1_FG010 KN541340.1_FG001 KN541731.1_FG002 KN539306.1_FG007 KN539537.1_FG003 KN541164.1_FG004 KN538783.1_FG028 KN538684.1_FG015 KN541294.1_FG001 KN542636.1_FG001
KN539202.1_FG006 KN540029.1_FG004 KN538857.1_FG004 KN538754.1_FG007 KN539265.1_FG012 KN543167.1_FG002 KN538698.1_FG069 KN539604.1_FG002 KN538681.1_FG301 KN540705.1_FG002 KN539070.1_FG015 KN539197.1_FG004 KN539824.1_FG004 KN538871.1_FG010 KN540872.1_FG003 KN540357.1_FG002 KN541911.1_FG001 KN539079.1_FG009 KN541038.1_FG003 KN538682.1_FG016 AMDW01036611.1_FG001 KN541756.1_FG001 KN542968.1_FG001 KN538800.1_FG047 KN544369.1_FG001
KN538689.1_FG045 KN538785.1_FG052 KN539044.1_FG012 KN539226.1_FG003 KN539991.1_FG011 KN538869.1_FG035 KN538682.1_FG200 KN540624.1_FG002 KN541960.1_FG004 KN541930.1_FG001 KN539673.1_FG004 KN538817.1_FG006 KN540992.1_FG004 KN539647.1_FG008 KN538684.1_FG145 KN540962.1_FG003 KN539230.1_FG005 KN548445.1_FG001 KN540941.1_FG001 KN542522.1_FG002 KN538898.1_FG006 KN538770.1_FG031 KN539073.1_FG001 KN538756.1_FG011 KN539170.1_FG001
KN539585.1_FG002 KN539916.1_FG003 KN539017.1_FG003 AMDW01037011.1_FG001 KN538682.1_FG020 KN541686.1_FG003 KN539126.1_FG005 KN539923.1_FG005 KN540497.1_FG008 KN540320.1_FG002 KN540167.1_FG005 KN539315.1_FG011 KN541658.1_FG001 KN540842.1_FG001 KN538864.1_FG005 KN540345.1_FG006 KN541699.1_FG003 KN539683.1_FG004 KN539706.1_FG004 KN539427.1_FG005 KN540579.1_FG004 KN542617.1_FG001 KN539556.1_FG001 KN538790.1_FG036 KN540400.1_FG004
KN538742.1_FG050 KN538713.1_FG097 KN538781.1_FG002 KN538881.1_FG009 KN539608.1_FG009 KN539990.1_FG003 KN539939.1_FG002 KN543079.1_FG002 KN538910.1_FG004 KN539383.1_FG009 KN540846.1_FG002 KN538895.1_FG033 KN539669.1_FG004 KN543377.1_FG001 AMDW01040453.1_FG001 KN542662.1_FG001 KN539751.1_FG007 KN539453.1_FG005 KN541063.1_FG004 KN540288.1_FG003 KN539529.1_FG003 KN539123.1_FG003 KN538811.1_FG010 KN540425.1_FG002 KN542452.1_FG001
KN540481.1_FG002 KN538854.1_FG007 KN539008.1_FG019 KN540431.1_FG001 KN539483.1_FG010 KN540647.1_FG002 KN539689.1_FG004 AMDW01040787.1_FG001 KN542200.1_FG002 KN539216.1_FG011 KN539244.1_FG010 KN539254.1_FG008 KN538782.1_FG009 AMDW01036475.1_FG001 KN540865.1_FG002 KN539789.1_FG004 KN538828.1_FG043 KN540421.1_FG002 KN539465.1_FG013 KN539731.1_FG001 KN538682.1_FG199 KN539309.1_FG008 KN541130.1_FG003 KN538707.1_FG010
